eugenol and isoeugenol biosynthesis

Organism: Prunus avium
Source: SweetcherryCyc enzyme list, placed on PMN pathways by enzyme name (computationally predicted pathway/genome database)

Reaction steps:
1. coniferyl alcohol + acetyl-CoA => coniferyl acetate + coenzyme A (EC 2.3.1.224; RXN-9244)
   enzyme: coniferyl alcohol acetyltransferase, encoded by PAV_CO4021631.1_G010.1.MK, PAV_CO4064377.1_G010.1.MK
2. coniferyl acetate + NADPH => isoeugenol + acetate + NADP+ (EC 1.1.1.319; RXN-9246)
   enzyme: Cb-isoeugenol synthase, encoded by PAV_SC0000465.1_G1380.1.MK, PAV_SC0000465.1_G1420.1.MK, PAV_SC0000465.1_G1430.1.MK
3. coniferyl acetate + NADPH => eugenol + acetate + NADP+ (EC 1.1.1.318; RXN-9245)
   enzyme: Eugenol synthase, encoded by PAV_SC0002286.1_G060.1.MK, PAV_SC0000010.1_G080.1.MK
   follows step 1

Genes (7): PAV_CO4021631.1_G010.1.MK, PAV_CO4064377.1_G010.1.MK, PAV_SC0000465.1_G1380.1.MK, PAV_SC0000465.1_G1420.1.MK, PAV_SC0000465.1_G1430.1.MK, PAV_SC0002286.1_G060.1.MK, PAV_SC0000010.1_G080.1.MK

Identifier: PWY-5859
Pathway class: Cinnamate Biosynthesis
Linked pathways: coniferyl alcohol -> phenylpropanoid biosynthesis
Evidence in the reference record: computational

Summary (from the reference record of this pathway):
Eugenol and isoeugenol are scent volatiles of the phenylpropene type that plants emit as attractants and in defense. The phenylpropenes have a phenyl ring with a propenyl side chain derived from coumaryl, coniferyl and sinapyl alcohol which precursors of the lignin biosynthetic pathway [PMID 17912370]. Eugenol has been in the forefront of the spice trade since ancient times, the food-preserving and analgesic properties of eugenol-rich clove has led discoveries of new nations and trade routes. The characteristic scent of basil plant is due to the volatile eugenol, produced by the enzyme eugenol synthase [PMID 17912370]. The antimicrobial properties of neutrophils are shown to be inhibited by eugenol [PMID 18215676]. Different plants emit them in combinations of varying amounts which imparts the distinctive aromas of flowers, in Clarkia the flowers emit an equal mixture of eugenol and isogenol giving them strong scents [PMID 18208524] and in Petunia the flowers emit more isoeugenol and small amounts of eugenol having odor similar to freshly cut herbs. The emission of these scent volatiles are diurnal in Petunia, the maximum being at midnight [PMID 17241449].
